Protein homeostasis > ubiquitin-proteasome system > ubiquitin-fold protein deconjugation > RUB deconjugation > COP9 signalosome complex > component CSN3
Sorghum bicolor, MapMan bin assignment (PLAZA 5.0)

Identifier: 19.2.3.3.1.3
Parent bin: Protein homeostasis > ubiquitin-proteasome system > ubiquitin-fold protein deconjugation > RUB deconjugation > COP9 signalosome complex

Genes assigned to this bin (1):
- LOC8066119 (COP9 signalosome complex subunit 3)
